Organism: Sphingobium fluviale. Proteins placed by automatic annotation (unreviewed entries).

Member: glucosamine-1-phosphate N-acetyltransferase (EC 2.3.1.157); UDP-N-acetylglucosamine diphosphorylase (EC 2.7.7.23). Genes: glmU (EQG66_01745, A0A4Q1KMN8)
  alpha-D-glucosamine 1-phosphate + acetyl-CoA = N-acetyl-alpha-D-glucosamine 1-phosphate + CoA + H(+) [RHEA:13725]
  N-acetyl-alpha-D-glucosamine 1-phosphate + UTP + H(+) = UDP-N-acetyl-alpha-D-glucosamine + diphosphate [RHEA:13509]

Pathway: LPS lipid A biosynthesis (bacterial outer membrane biogenesis) in Sphingobium fluviale.
